EMBL GEMs Mycobacterium gordonae DSM 44160: Cysteine Metabolism
Organism: Mycobacterium gordonae DSM 44160
9 reactions and 18 genes.
The model file names no subsystems; reactions are grouped by the subsystem or pathway that their identifiers have in BiGG, VMH, KEGG or MetaCyc, so a group may be only a fragment of its pathway.

reaction | equation | compartment | EC | gene rule | PMID
AMPTASECG: Alanyl aminopeptidase (cys-gly) | Cys-Gly + H2O => L-Cysteine + Glycine | cytosol | 3.4.13.18 | WP_065137456.1 or WP_069434742.1 | -
AHSERL4: Cysteine synthase  Thiosulfate | O-Acetyl-L-serine + Reduced thioredoxin + Thiosulfate <=> Acetate + L-Cysteine + H+ + Sulfite + Oxidized thioredoxin | cytosol | 2.5.1.47, 2.5.1.49, 4.2.99.8 | - | -
CYSDS: Cysteine Desulfhydrase | L-Cysteine + H2O => Hydrogen sulfide + Ammonium + Pyruvate | cytosol | 4.4.1.8 | WP_065131767.1 | -
CYSS: Cysteine synthase | O-Acetyl-L-serine + Hydrogen sulfide => Acetate + L-Cysteine + H+ | cytosol | 2.5.1.65 | WP_065137533.1 or WP_069433734.1 or WP_069434820.1 | -
SADT2: Sulfate adenyltransferase | ATP + GTP + H2O + Sulfate => Adenosine 5'-phosphosulfate + GDP + Phosphate + Diphosphate | cytosol | 2.7.7.4 | WP_055578873.1 or (WP_065135630.1 and WP_065135660.1) | -
ADSK: Adenylyl-sulfate kinase | Adenosine 5'-phosphosulfate + ATP => ADP + H+ + 3'-Phosphoadenylyl sulfate | cytosol | 2.7.1.25 | WP_069434571.1 or (WP_065135630.1 and WP_065135660.1) | -
PAPSR: Phosphoadenylyl-sulfate reductase (thioredoxin) | 3'-Phosphoadenylyl sulfate + Reduced thioredoxin => 2 H+ + Adenosine 3',5'-bisphosphate + Sulfite + Oxidized thioredoxin | cytosol | 1.8.4.8 | WP_055576962.1 or WP_065132633.1 or WP_069433375.1 | -
BPNT: 3',5'-bisphosphate nucleotidase | H2O + Adenosine 3',5'-bisphosphate => AMP + Phosphate | cytosol | 3.1.3.7 | WP_065136585.1 or WP_069433007.1 | -
SERAT: Serine O-acetyltransferase | Acetyl-CoA + L-Serine <=> O-Acetyl-L-serine + Coenzyme A | cytosol | 2.3.1.30 | WP_065132667.1 or WP_065133395.1 or WP_065137532.1 | -

Genes: WP_069434571.1, WP_065135630.1, WP_065135660.1, WP_065137456.1, WP_069434742.1, WP_065136585.1, WP_069433007.1, WP_065131767.1, WP_065137533.1, WP_069433734.1, WP_069434820.1, WP_055576962.1, WP_065132633.1, WP_069433375.1, WP_055578873.1, WP_065132667.1, WP_065133395.1, WP_065137532.1